AGORA2 Brevundimonas bacteroides DSM 4726, a genome-scale metabolic model of Brevundimonas bacteroides DSM 4726: subsystems with one or two reactions

1. protocatechuate 3,4-dioxygenase, EC 1.13.11.3
   Protocatechuate + O2 → 3-Carboxy-cis,cis-muconate + 2 H+  (cytosol)
   Genes: g.240103.CDS.1830
2. 3-oxoadipate enol-lactone hydrolase, EC 3.1.1.24
   5-Oxo-4,5-dihydrofuran-2-acetate + H2O → 3-Oxoadipate + H+  (cytosol)
   Genes: g.240103.CDS.1150
Subsystem: Benzoate degradation

1. 4-Nitrophenyl phosphate phosphohydrolase, EC 3.1.3.1, 3.1.3.2, 3.1.3.41
   4-nitrophenyl phosphate(2-) + H2O → H+ + phosphate + 4-Hydroxynitrobenzene, p-Nitrophenol  (cytosol)
   Genes: g.240103.CDS.2271 or g.240103.CDS.2395 or g.240103.CDS.57 or g.240103.CDS.337 or g.240103.CDS.1688 or g.240103.CDS.339
Subsystem: Aminobenzoate degradation

1. formaldehyde dehydrogenase, EC 1.1.1, 1.1.1.284
   hydroxymethylglutathione + NAD+ ⇌ S-formylglutathionate(1-) + H+ + NADH  (cytosol)
   Genes: g.240103.CDS.1312
2. S-(hydroxymethyl)glutathione:NADP+ oxidoreductase, EC 1.1.1.284
   S-(hydroxymethyl)glutathione(1-) + NADP+ ⇌ S-formylglutathionate(1-) + H+ + NADPH  (cytosol)
   Genes: g.240103.CDS.1312
Subsystem: Methane metabolism

1. Glucose-1-Phosphate Thymidylyltransferase, EC 2.7.7.24
   dTTP + D-Glucose 1-phosphate + H+ → dTDP-glucose(2-) + Diphosphate  (cytosol)
   Genes: g.240103.CDS.193
2. DTDPglucose 4, 6-Dehydratase, EC 4.2.1.46
   dTDP-glucose(2-) → dTDP-4-dehydro-6-deoxy-alpha-D-glucose(2-) + H2O  (cytosol)
   Genes: g.240103.CDS.437
Subsystem: Nucleotide sugar metabolism

1. galactarate dehydratase, EC 4.2.1.42
   D-Galactarate → 5-Dehydro-4-deoxy-D-glucarate + H2O  (cytosol)
   Genes: g.240103.CDS.437
Subsystem: Ascorbate and aldarate metabolism

1. Glutamyl-tRNA synthetase, EC 6.1.1.17
   ATP + L-glutamate + tRNA (Glu) → AMP + L-Glutamyl-tRNA(Glu) + Diphosphate  (cytosol)
   Genes: g.240103.CDS.1042
Subsystem: tRNA Charging

1. GTP Cyclohydrolase I, EC 3.5.4.16
   GTP + H2O → 7,8-dihydroneopterin 3-triphosphate(4-) + Formate + H+  (cytosol)
   Genes: g.240103.CDS.1240
2. Tetrahydrobiopterin-4A-Carbinolamine Dehydratase
   4a-hydroxytetrahydrobiopterin → 6,7-dihydrobiopterin + H2O  (cytosol)
   Genes: g.240103.CDS.461
Subsystem: Tetrahydrobiopterin metabolism

1. Guanine Phosphoribosyltransferase, EC 2.4.2.22, 2.4.2.7, 2.4.2.8
   Guanine + 5-Phospho-alpha-D-ribose 1-diphosphate → GMP + Diphosphate  (cytosol)
   Genes: g.240103.CDS.1987
2. Hypoxanthine Phosphoribosyltransferase (Hypoxanthine), EC 2.4.2.8
   Hypoxanthine + 5-Phospho-alpha-D-ribose 1-diphosphate → IMP + Diphosphate  (cytosol)
   Genes: g.240103.CDS.1987
Subsystem: Nucleotide salvage pathway

1. Carboxylic Acid Dissociation, EC 4.2.1.1
   CO2 + H2O ⇌ H+ + Bicarbonate  (cytosol)
   Genes: g.240103.CDS.2487
2. Peroxidase (Multiple Substrates), EC 1.11.1.21, 1.11.1.6, 1.11.1.7
   Hydrogen peroxide + methanol → formaldehyde + 2 H2O  (cytosol)
   Genes: g.240103.CDS.1171 or g.240103.CDS.1171
Subsystem: Miscellaneous

1. H+/K+ Gastric/Non-Gastric P-ATPase And ABC ATPase, periplasmatic, EC 3.6.3.10, 3.6.3.12
   ATP [cytosol] + H2O [cytosol] + potassium [periplasm] → ADP [cytosol] + H+ [periplasm] + potassium [cytosol] + phosphate [cytosol]
2. NAD(P) transhydrogenase, periplasmatic, EC 1.6.1.1
   2 H+ [periplasm] + NADH [cytosol] + NADP+ [cytosol] → 2 H+ [cytosol] + NAD+ [cytosol] + NADPH [cytosol]
Subsystem: Drug metabolism

1. isochorismatase, EC 3.3.2.1
   H2O + Isochorismate → 2,3-Dihydro-2,3-dihydroxybenzoate + Pyruvate  (cytosol)
   Genes: g.240103.CDS.176
Subsystem: Biosynthesis of siderophore group nonribosomal peptides

1. Isopentenyl-Diphosphate D-Isomerase, EC 5.3.3.2
   Isopentenyl diphosphate ⇌ Dimethylallyl diphosphate  (cytosol)
   Genes: g.240103.CDS.3156
2. Mevalonate Kinase (ATP) Cytosol
   ATP + (R)-mevalonate → (R)-5-phosphonatomevalonate(3-) + ADP + H+  (cytosol)
   Genes: g.240103.CDS.2219
Subsystem: Squalene and cholesterol synthesis

1. 3-Sulfoalanine Carboxy-Lyase, EC 4.1.1.15, 4.1.1.29
   L-cysteate(1-) + H+ → CO2 + Taurine  (cytosol)
   Genes: g.240103.CDS.30
Subsystem: Taurine and hypotaurine metabolism

1. Sialidase, Cytosol (Neu2)
   GT1b + H2O → N-acetylneuraminate + GD1b  (cytosol)
   Genes: g.240103.CDS.727
Subsystem: O-glycan degradation

1. phosphonoacetaldehyde hydrolase, EC 3.11.1.1
   H2O + Phosphonoacetaldehyde → Acetaldehyde + phosphate  (cytosol)
   Genes: g.240103.CDS.882
Subsystem: Aminophosphonate metabolism

1. Inorganic Diphosphatase, EC 3.6.1.1
   H2O + Diphosphate → H+ + 2 phosphate  (cytosol)
   Genes: g.240103.CDS.2534
Subsystem: Oxidative phosphorylation

1. NADPH protein-disulfide oxidoreductase
   NADP+ + Protein dithiol ⇌ H+ + NADPH + Protein disulfide  (cytosol)
   Genes: g.240103.CDS.2735
2. Peptide-methionine thioredoxin-disulfide S-oxidoreductase
   H2O + Peptide-L-methionine + Oxidized thioredoxin ⇌ Peptide-L-methionine (R)-S-oxide + Reduced thioredoxin  (cytosol)
   Genes: g.240103.CDS.1742 or g.240103.CDS.336
Subsystem: Others

1. Retinol Dehydrogenase (All-Trans), EC 1.1.1.1, 1.1.1.105
   NAD+ + All-trans-Retinol ⇌ H+ + NADH + All-trans-Retinal  (cytosol)
   Genes: g.240103.CDS.2470 or g.240103.CDS.563
Subsystem: Vitamin A metabolism

1. Palmitoyl Coenzyme A Hydrolase
   choloyl-CoA(4-) + H2O → Cholate + CoA + H+  (cytosol)
   Genes: g.240103.CDS.1905
2. Alcohol Dehydrogenase Bile Acid Biosynthesis
   NAD+ + 5beta-cholestane-3alpha,7alpha,26-triol ⇌ H+ + NADH + 3alpha,7alpha-dihydroxy-5beta-cholestan-26-al  (cytosol)
   Genes: g.240103.CDS.563 or g.240103.CDS.2470
Subsystem: Bile acid synthesis

1. Sedoheptulose 1,7-bisphosphate 1-phosphohydrolase
   H2O + Sedoheptulose 1,7-bisphosphate → phosphate + Sedoheptulose 7-phosphate  (cytosol)
   Genes: g.240103.CDS.2002
Subsystem: Carbon fixation in photosynthetic organisms

1. Superoxide Dismutase, EC 1.15.1.1
   2 H+ + 2 superoxide → Hydrogen peroxide + O2  (cytosol)
   Genes: g.240103.CDS.1542 or g.240103.CDS.1397
2. Hydrogen-Peroxide:Hydrogen-Peroxide Oxidoreductase Ec:1.11.1.6
   2 Hydrogen peroxide → 2 H2O + O2  (cytosol)
   Genes: g.240103.CDS.1171 or g.240103.CDS.1171
Subsystem: ROS detoxification

1. sucrose hydrolyzing enzyme, EC 3.2.1.26
   H2O + Sucrose → D-Fructose + D-glucose  (cytosol)
Subsystem: Plant polysaccharide degradation